# Solute transport > porins > outer membrane porin (OEP24)

Organism: Saccharum spontaneum
Source: MapMan bin assignment (PLAZA 5.0)

Genes assigned to this bin (6):
Sspon.01G0033440-1A, Sspon.01G0033440-1P, Sspon.01G0033440-2D, Sspon.01G0033440-2P, Sspon.01G0033440-3P, Sspon.01G0049930-1B

Identifier: 24.4.4
Parent bin: Solute transport > porins
